# Secondary metabolism > phenolics > flavonoid biosynthesis > flavonol glycosides > flavonol 3-O-glycosyltransferase

Organism: Vaccinium macrocarpon
Source: MapMan bin assignment (PLAZA 5.0)

Genes assigned to this bin (3):
- vmacro02023
- vmacro02022
- vmacro02020

Identifier: 9.2.2.7.1
Parent bin: Secondary metabolism > phenolics > flavonoid biosynthesis > flavonol glycosides
